# Fatty acid degradation - Gimesia aquarii
KEGG pathway gaw00071
Organism: Gimesia aquarii (Prokaryotes > Bacteria > Planctomycetota > Gimesia)
Genes are placed on KEGG's reference pathway by orthology. The organism may not use every step.
Only part of this genome's gene assignments is listed here.
Class: Metabolism > Lipid metabolism

[Reactions]
- 3-Oxohexanoyl-CoA <=> Butanoyl-CoA + Acetyl-CoA. Acetyl-CoA + Butanoyl-CoA <=> CoA + 3-Oxohexanoyl-CoA (R01177, EC 2.3.1.9). Catalysed by acetyl-CoA C-acetyltransferase: thlA (V144x_23910).
- Acetoacetyl-CoA <=> Acetyl-CoA. 2 Acetyl-CoA <=> CoA + Acetoacetyl-CoA (R00238, EC 2.3.1.9). Catalysed by acetyl-CoA C-acetyltransferase: thlA.
- Hexadecanoic acid <=> Palmitoyl-CoA. ATP + Hexadecanoic acid + CoA <=> AMP + Palmitoyl-CoA + Diphosphate (R01280, EC 6.2.1.3). Catalysed by long-chain-fatty-acid---CoA ligase: lcfB_2 (V144x_13150), lcfB_4 (V144x_41110).
- Acyl-carrier protein + Long-chain fatty acid <=> Long-chain acyl-[acyl-carrier protein]. ATP + Long-chain fatty acid + Acyl-carrier protein <=> AMP + Diphosphate + Long-chain acyl-[acyl-carrier protein] (R01406, EC 6.2.1.20). Catalysed by acyl-[acyl-carrier-protein]-phospholipid O-acyltransferase / long-chain-fatty-acid--[acyl-carrier-protein] ligase: aas (V144x_43210).
- Primary alcohol <=> Aldehyde. Primary alcohol + NAD+ <=> Aldehyde + NADH + H+ (R00623, EC 1.1.1.1). Catalysed by alcohol dehydrogenase, propanol-preferring: adhT (V144x_21890).
- Aldehyde <=> Fatty acid. Aldehyde + NAD+ + H2O <=> Fatty acid + NADH + H+ (R00631, EC 1.2.1.3). Catalysed by aldehyde dehydrogenase (NAD+): aldA (V144x_21660), betB (V144x_28270).

[Modules complete in this genome]
- beta-Oxidation, acyl-CoA synthesis (M00086)
